Organism: Nocardioides currus. Proteins placed by automatic annotation (unreviewed entries).

Sub-pathway: UDP-alpha-D-glucuronate from UDP-alpha-D-glucose
Step 1 of 1: UDP-glucose 6-dehydrogenase (EC 1.1.1.22). Genes: C7S10_09750 (A0A2R7YY28)
  UDP-alpha-D-glucose + 2 NAD(+) + H2O = UDP-alpha-D-glucuronate + 2 NADH + 3 H(+) [RHEA:23596]

Pathway: UDP-alpha-D-glucuronate biosynthesis (nucleotide-sugar biosynthesis) in Nocardioides currus.
